Pyridoxal 5'-phosphate biosynthesis in Pueribacillus theae

Class: Cofactor biosynthesis. Proteins placed by automatic annotation (unreviewed entries).

Member: pyridoxal 5'-phosphate synthase (glutamine hydrolyzing) (EC 4.3.3.6). Genes: pdxS (DCC39_07435, A0A2U1K3I2)
  aldehydo-D-ribose 5-phosphate + D-glyceraldehyde 3-phosphate + L-glutamine = pyridoxal 5'-phosphate + L-glutamate + phosphate + 3 H2O + H(+) [RHEA:31507]
